Pathway: Riboflavin metabolism - Halomonas halophila
KEGG pathway hhao00740
Organism: Halomonas halophila (Prokaryotes > Bacteria > other Gammaproteobacteria > Halomonas)
The steps and any description are KEGG's general ones. This genome's genes are matched to them by orthology.
Class: Metabolism > Metabolism of cofactors and vitamins

Riboflavin biosynthesis, plants and bacteria, GTP => riboflavin/FMN/FAD (module M00125, complete in this genome):
Step 1: GTP => 2,5-Diamino-6-(5-phospho-D-ribosylamino)pyrimidin-4(3H)-one. GTP + 4 H2O <=> Formate + 2,5-Diamino-6-(5-phospho-D-ribosylamino)pyrimidin-4(3H)-one + 2 Orthophosphate (R00425, EC 3.5.4.25). Catalysed by GTP cyclohydrolase II: ribA (QWG60_00415); 3,4-dihydroxy 2-butanone 4-phosphate synthase / GTP cyclohydrolase II: ribBA (QWG60_03855).
Step 2: 2,5-Diamino-6-(5-phospho-D-ribosylamino)pyrimidin-4(3H)-one => 5-Amino-6-(5'-phosphoribosylamino)uracil. 2,5-Diamino-6-(5-phospho-D-ribosylamino)pyrimidin-4(3H)-one + H2O <=> 5-Amino-6-(5'-phosphoribosylamino)uracil + Ammonia (R03459, EC 3.5.4.26). Catalysed by diaminohydroxyphosphoribosylaminopyrimidine deaminase / 5-amino-6-(5-phosphoribosylamino)uracil reductase: ribD (QWG60_03850).
Step 3: 5-Amino-6-(5'-phosphoribosylamino)uracil => 5-Amino-6-(5'-phospho-D-ribitylamino)uracil. 5-Amino-6-(5'-phospho-D-ribitylamino)uracil + NADP+ <=> 5-Amino-6-(5'-phosphoribosylamino)uracil + NADPH + H+ (R03458, EC 1.1.1.193). Catalysed by diaminohydroxyphosphoribosylaminopyrimidine deaminase / 5-amino-6-(5-phosphoribosylamino)uracil reductase: ribD.
Step 4: 5-Amino-6-(5'-phospho-D-ribitylamino)uracil => 5-Amino-6-(1-D-ribitylamino)uracil. 5-Amino-6-(5'-phospho-D-ribitylamino)uracil + H2O <=> 5-Amino-6-(1-D-ribitylamino)uracil + Orthophosphate (R07280, EC 3.1.3.104). Catalysed by FMN hydrolase / 5-amino-6-(5-phospho-D-ribitylamino)uracil phosphatase: QWG60_15955.
Step 5: New starting compound: D-Ribulose 5-phosphate => L-3,4-Dihydroxybutan-2-one 4-phosphate. D-Ribulose 5-phosphate <=> L-3,4-Dihydroxybutan-2-one 4-phosphate + Formate (R07281, EC 4.1.99.12). Catalysed by 3,4-dihydroxy 2-butanone 4-phosphate synthase / GTP cyclohydrolase II: ribBA.
Step 6: 5-Amino-6-(1-D-ribitylamino)uracil + L-3,4-Dihydroxybutan-2-one 4-phosphate => 6,7-Dimethyl-8-(D-ribityl)lumazine. 5-Amino-6-(1-D-ribitylamino)uracil + L-3,4-Dihydroxybutan-2-one 4-phosphate <=> 6,7-Dimethyl-8-(D-ribityl)lumazine + 2 H2O + Orthophosphate (R04457, EC 2.5.1.78). Catalysed by 6,7-dimethyl-8-ribityllumazine synthase: QWG60_01230, ribE (QWG60_03860).
Step 7: 6,7-Dimethyl-8-(D-ribityl)lumazine => Riboflavin. 2 6,7-Dimethyl-8-(D-ribityl)lumazine <=> Riboflavin + 5-Amino-6-(1-D-ribitylamino)uracil (R00066, EC 2.5.1.9). Catalysed by riboflavin synthase: QWG60_07595.
Step 8: Riboflavin => FMN. ATP + Riboflavin <=> ADP + FMN (R00549, EC 2.7.1.26). Catalysed by riboflavin kinase / FMN adenylyltransferase: ribF (QWG60_15065).
Step 9: FMN => FAD. ATP + FMN <=> Diphosphate + FAD (R00161, EC 2.7.7.2). Catalysed by riboflavin kinase / FMN adenylyltransferase: ribF.

Further reactions:
  FMN => Riboflavin. FMN + H2O <=> Riboflavin + Orthophosphate (R00548, EC 3.1.3.102). Catalysed by FMN hydrolase / 5-amino-6-(5-phospho-D-ribitylamino)uracil phosphatase: QWG60_15955.
  Reduced FMN => Dimethylbenzimidazole. Reduced FMN + Oxygen <=> Dimethylbenzimidazole + D-Erythrose 4-phosphate + H2O (R09083, EC 1.13.11.79). Catalysed by 5,6-dimethylbenzimidazole synthase: bluB (QWG60_11765).
  Dimethylallyl phosphate + Reduced FMN => Prenylated FMNH2. Dimethylallyl phosphate + Reduced FMN <=> Prenylated FMNH2 + Orthophosphate (R11225, EC 2.5.1.129). Catalysed by flavin prenyltransferase: QWG60_06865.
  Dimethylallyl diphosphate => Dimethylallyl phosphate. Dimethylallyl diphosphate + H2O <=> Dimethylallyl phosphate + Orthophosphate (R12896, EC 3.6.1.-). Catalysed by ADP-ribose diphosphatase: QWG60_04070.
  Prenol => Dimethylallyl phosphate. Prenol + ATP <=> Dimethylallyl phosphate + ADP (R12897, EC 2.7.1.-). Catalysed by hydroxyethylthiazole kinase: thiM (QWG60_00775).

Modules complete in this genome:
  Riboflavin biosynthesis, plants and bacteria, GTP => riboflavin/FMN/FAD (M00125)
